Trichuris-muris-Bay-2023-iTMU798 (StochasticBiology/MROs): Purine and Pyrimidine Biosynthesis
Organism: Trichuris muris
18 reactions and 16 genes.
The model file names no subsystems; reactions are grouped by the subsystem or pathway that their identifiers have in BiGG, VMH, KEGG or MetaCyc, so a group may be only a fragment of its pathway.

1. RHEA:22628 (WBPTMR0727), EC 6.3.2.6
   ATP + L-aspartate + 5-amino-1-(5-phospho-D-ribosyl)imidazole-4-carboxylate ⇌ ADP + (2S)-2-[5-amino-1-(5-phospho-beta-D-ribosyl)imidazole-4-carboxamido]succinate + phosphate + 2 H(+)  (cytosol)
   Genes: TMUE_2000008193 or TMUE_0000001775
   Rhea 22628; KEGG R04591; MetaNetX MNXR103158, MNXR108987

2. RHEA:23920 (WBPTMR0720), EC 4.3.2.2
   (2S)-2-[5-amino-1-(5-phospho-beta-D-ribosyl)imidazole-4-carboxamido]succinate ⇌ fumarate + 5-amino-1-(5-phospho-beta-D-ribosyl)imidazole-4-carboxamide  (cytosol)
   Genes: TMUE_3000010845
   Rhea 23920; KEGG R04559; MetaNetX MNXR108966, MNXR95494

3. RHEA:16853 (WBPTMR0745), EC 4.3.2.2
   N(6)-(1,2-dicarboxyethyl)-AMP ⇌ AMP + fumarate  (cytosol)
   Genes: TMUE_3000010845
   Rhea 16853; KEGG R01083; MetaNetX MNXR95493

4. RHEA:22192 (WBPTMR0749), EC 2.1.2.3
   (6S)-10-formyltetrahydrofolate + 5-amino-1-(5-phospho-beta-D-ribosyl)imidazole-4-carboxamide ⇌ (6S)-5,6,7,8-tetrahydrofolate + 5-formamido-1-(5-phospho-D-ribosyl)imidazole-4-carboxamide  (cytosol)
   Genes: TMUE_2000007213
   Rhea 22192; KEGG R04560; MetaNetX MNXR95639

5. RHEA:15053 (WBPTMR0732), EC 2.1.2.2
   (6S)-10-formyltetrahydrofolate + N(1)-(5-phospho-D-ribosyl)glycinamide ⇌ (6S)-5,6,7,8-tetrahydrofolate + N(2)-formyl-N(1)-(5-phospho-D-ribosyl)glycinamide + H(+)  (cytosol)
   Genes: TMUE_1000004919 or TMUE_1000003159
   Rhea 15053; KEGG R04325; MetaNetX MNXR99623

6. RHEA:17129 (WBPTMR0730), EC 6.3.5.3
   H2O + ATP + L-glutamine + N(2)-formyl-N(1)-(5-phospho-D-ribosyl)glycinamide → L-glutamate + ADP + phosphate + 2-(formamido)-N(1)-(5-phospho-D-ribosyl)acetamidine + H(+)  (cytosol)
   Genes: TMUE_2000010319 or TMUE_2000010320
   Rhea 17129; KEGG R04463; MetaNetX MNXR103165, MNXR108904

7. RHEA:23032 (WBPTMR0747), EC 6.3.3.1
   ATP + 2-(formamido)-N(1)-(5-phospho-D-ribosyl)acetamidine → 5-amino-1-(5-phospho-beta-D-ribosyl)imidazole + ADP + phosphate + H(+)  (cytosol)
   Genes: TMUE_1000004919 or TMUE_1000003159
   Rhea 23032; KEGG R04208; MetaNetX MNXR103157, MNXR108734

8. RHEA:18445 (WBPTMR0736), EC 3.5.4.10
   H2O + IMP ⇌ 5-formamido-1-(5-phospho-D-ribosyl)imidazole-4-carboxamide  (cytosol)
   Genes: TMUE_2000007213
   Rhea 18445; KEGG R01127; MetaNetX MNXR100783

9. RHEA:15753 (WBPTMR0740), EC 6.3.4.4
   GTP + L-aspartate + IMP → N(6)-(1,2-dicarboxyethyl)-AMP + GDP + phosphate + 2 H(+)  (cytosol)
   Genes: TMUE_3000013724
   Rhea 15753; KEGG R01135; MetaNetX MNXR95495

10. RHEA:11708 (WBPTMR0743), EC 1.1.1.205
   H2O + NAD(+) + IMP → XMP + NADH + H(+)  (cytosol)
   Genes: TMUE_3000010985
   Rhea 11708; KEGG R01130; MetaNetX MNXR100830

11. RHEA:11680 (WBPTMR0723), EC 6.3.5.2
   H2O + ATP + XMP + L-glutamine → L-glutamate + AMP + GMP + diphosphate + 2 H(+)  (cytosol)
   Genes: TMUE_3000014907 or TMUE_0000000213
   Rhea 11680; KEGG R01231; MetaNetX MNXR100384

12. RHEA:26426 (WBPTMR0774), EC 6.3.4.2
   H2O + ATP + UTP + L-glutamine → L-glutamate + ADP + CTP + phosphate + 2 H(+)  (cytosol)
   Genes: TMUE_2000009354
   Rhea 26426; KEGG R00573; MetaNetX MNXR96945

13. RHEA:10380 (WBPTMR0784), EC 2.4.2.10
   orotidine 5'-phosphate + diphosphate ⇌ orotate + 5-phospho-alpha-D-ribose 1-diphosphate  (cytosol)
   Genes: TMUE_1000002781
   Rhea 10380; KEGG R01870; MetaNetX MNXR102231

14. RHEA:14905 (WBPTMR0716), EC 2.4.2.14
   H2O + 5-phospho-alpha-D-ribose 1-diphosphate + L-glutamine → 5-phospho-beta-D-ribosylamine + L-glutamate + diphosphate  (cytosol)
   Genes: TMUE_2000008650
   Rhea 14905; KEGG R01072; MetaNetX MNXR100287

15. RHEA:17453 (WBPTMR0733), EC 6.3.4.13
   5-phospho-beta-D-ribosylamine + ATP + glycine ⇌ ADP + N(1)-(5-phospho-D-ribosyl)glycinamide + phosphate + H(+)  (cytosol)
   Genes: TMUE_1000004919 or TMUE_1000003159
   Rhea 17453; KEGG R04144; MetaNetX MNXR103139

16. RHEA:20013 (WBPTMR0787), EC 2.1.3.2
   L-aspartate + carbamoyl phosphate → N-carbamoyl-L-aspartate + phosphate + H(+)  (cytosol)
   Genes: TMUE_2000008754
   Rhea 20013; KEGG R01397; MetaNetX MNXR96080

17. RHEA:24296 (WBPTMR0793), EC 3.5.2.3
   H2O + (S)-dihydroorotate ⇌ N-carbamoyl-L-aspartate + H(+)  (cytosol)
   Genes: TMUE_2000008754
   Rhea 24296; KEGG R01993; MetaNetX MNXR97428

18. RHEA:11596 (WBPTMR0799), EC 4.1.1.23
   orotidine 5'-phosphate + H(+) ⇌ CO2 + UMP  (cytosol)
   Genes: TMUE_1000002781
   Rhea 11596; KEGG R00965; MetaNetX MNXR102190

Genes: TMUE_2000008650, TMUE_3000010845, TMUE_3000014907, TMUE_0000000213, TMUE_2000008193, TMUE_0000001775, TMUE_2000010319, TMUE_2000010320, TMUE_1000004919, TMUE_1000003159, TMUE_2000007213, TMUE_3000013724, TMUE_3000010985, TMUE_2000009354, TMUE_1000002781, TMUE_2000008754